ATP-dependent chromatin remodeling - Castor canadensis (American beaver)
KEGG pathway ccan03082
Organism: Castor canadensis (American beaver) (Eukaryotes > Animals > Mammals > Rodents)
Derived from the reference map by orthology, which does not show that the pathway is active here.
Class: Genetic Information Processing > Chromosome

[Genes]
* Pole3 (109684092): DNA polymerase epsilon subunit 3 [K02326; EC 2.7.7.7]
* 109684699: ruvB-like 1 [K04499; EC 5.6.2.4]
* Ruvbl1 (109689628): ruvB-like 1 [K04499; EC 5.6.2.4]
* 109681605: ubiquitin carboxyl-terminal hydrolase isozyme L5 [K05610; EC 3.4.19.12]
* Uchl5 (109681607): ubiquitin carboxyl-terminal hydrolase isozyme L5-like [K05610; EC 3.4.19.12]
* Actb (109700700): actin, cytoplasmic 1 isoform X1 [K05692]
* Hdac2 (109682730): LOW QUALITY PROTEIN: histone deacetylase 2 [K06067; EC 3.5.1.98]
* Hdac1 (109692991): histone deacetylase 1 [K06067; EC 3.5.1.98]
* Trrap (109684424): transformation/transcription domain-associated protein [K08874]
* Yy2 (109694192): transcription factor YY2-like [K09201]
* Yy1 (109694359): LOW QUALITY PROTEIN: transcriptional repressor protein YY1 [K09201]
* Rbbp4 (109692983): histone-binding protein RBBP4 [K10752]
* 109674054: histone H2A [K11251]
* 109674056: histone H2A [K11251]
* 109674059: histone H2A [K11251]
* H2al3 (109675527): histone H2A [K11251]
* 109675728: histone H2A [K11251]
* 109677244: histone H2A [K11251]
* 109677255: histone H2A [K11251]
* 109677266: histone H2A [K11251]
* 109677358: histone H2A [K11251]
* 109677368: histone H2A [K11251]
* 109677383: histone H2A [K11251]
* H2ac21 (109677392): histone H2A [K11251]
* 109677402: histone H2A [K11251]
* H2ac20 (109677413): histone H2A [K11251]
* 109684190: histone H2A [K11251]
* Macroh2a2 (109685137): histone H2A [K11251]
* H2az2 (109686592): histone H2A [K11251]
* H2ax (109693346): histone H2A [K11251]
* Macroh2a1 (109697376): histone H2A [K11251]
* H2az1 (109697413): histone H2A [K11251]
* H2ac25 (109700483): histone H2A [K11251]
* H2ac1 (109703360): histone H2A [K11251]
* Kat5 (109687139): histone acetyltransferase KAT5 isoform X1 [K11304; EC 2.3.1.48]
* Ing3 (109685538): inhibitor of growth protein 3 [K11319]
* Ep400 (109697548): E1A-binding protein p400 [K11320; EC 5.6.2.-]
* Brd8 (109700183): LOW QUALITY PROTEIN: bromodomain-containing protein 8-like [K11321]
* Epc2 (109690848): enhancer of polycomb homolog 2 [K11322]
* 109690856: enhancer of polycomb homolog 2-like [K11322]
* Dmap1 (109695499): DNA methyltransferase 1-associated protein 1 [K11324]
* 109701166: DNA methyltransferase 1-associated protein 1 [K11324]
* Ruvbl2 (109682690): ruvB-like 2 [K11338; EC 5.6.2.3]
* Morf4l1 (109697206): mortality factor 4-like protein 1 isoform X1 [K11339]
* Actl6a (109689673): actin-like protein 6A [K11340]
* Yeats4 (109688758): YEATS domain-containing protein 4 [K11341]
* Morf4l2 (109675693): mortality factor 4-like protein 2 [K11342]
* Mrgbp (109692840): MRG-binding protein [K11343]
* Meaf6 (109695892): chromatin modification-related protein EAF6 [K11344]
* Mbd2 (109693065): methyl-CpG-binding domain protein 2 [K11590]
* Mbd3 (109699486): methyl-CpG-binding domain protein 3 [K11591]
* Chd3 (109693897): chromodomain-helicase-DNA-binding protein 3 [K11642; EC 5.6.2.-]
* Chd4 (109682801): chromodomain-helicase-DNA-binding protein 4 isoform X1 [K11643; EC 5.6.2.-]
* Smarca2 (109690574): SWI/SNF-related matrix-associated actin-dependent regulator of chromatin subfamily A member 2/4 [K11647; EC 5.6.2.-]
* Smarca4 (109692526): SWI/SNF-related matrix-associated actin-dependent regulator of chromatin subfamily A member 2/4 [K11647; EC 5.6.2.-]
* Smarcb1 (109689398): SWI/SNF-related matrix-associated actin-dependent regulator of chromatin subfamily B member 1 [K11648]
* Smarcc2 (109686101): SWI/SNF-related matrix-associated actin-dependent regulator of chromatin subfamily C [K11649]
* Smarcc1 (109686376): SWI/SNF-related matrix-associated actin-dependent regulator of chromatin subfamily C [K11649]
* Smarcd3 (109690749): SWI/SNF-related matrix-associated actin-dependent regulator of chromatin subfamily D [K11650]
* Smarcd1 (109695418): SWI/SNF-related matrix-associated actin-dependent regulator of chromatin subfamily D [K11650]
* Smarcd2 (109700521): SWI/SNF-related matrix-associated actin-dependent regulator of chromatin subfamily D [K11650]
* Actl6b (109701436): actin-like protein 6B [K11652]
* Arid1b (109681915): AT-rich interactive domain-containing protein 1 [K11653]
* Arid1a (109698813): AT-rich interactive domain-containing protein 1 [K11653]
* Smarca5 (109693396): SWI/SNF-related matrix-associated actin-dependent regulator of chromatin subfamily A member 5 [K11654; EC 5.6.2.-]
* Baz1a (109687629): bromodomain adjacent to zinc finger domain protein 1A [K11655]
* Chrac1 (109681852): chromatin accessibility complex protein 1 [K11656]
* 109702620: remodeling and spacing factor 1 [K11657]
* Baz1b (109684464): bromodomain adjacent to zinc finger domain protein 1B [K11658]
* Rbbp7 (109694133): histone-binding protein RBBP7 [K11659]
* Mta2 (109681237): metastasis-associated protein MTA [K11660]
* Mta3 (109681241): metastasis-associated protein MTA [K11660]
* Mta1 (109683557): metastasis-associated protein MTA [K11660]
* Srcap (109682908): helicase SRCAP/SWR1 [K11661; EC 5.6.2.-]
* Actr6 (109701335): actin-related protein 6 [K11662]
* Znhit1 (109692823): zinc finger HIT domain-containing protein 1 [K11663]
* Vps72 (109681220): vacuolar protein sorting-associated protein 72 [K11664]
* Ino80 (109694325): chromatin-remodeling ATPase INO80 [K11665; EC 5.6.2.-]
* Ino80b (109692436): INO80 complex subunit B [K11666]
* Ino80c (109683123): INO80 complex subunit C [K11667]
* Ino80d (109697502): INO80 complex subunit D [K11668]
* Ino80e (109683214): INO80 complex subunit E [K11669]
* Tfpt (109684008): TCF3 fusion partner [K11670]
* Nfrkb (109688549): nuclear factor related to kappa-B-binding protein [K11671]
* Actr5 (109699854): actin-related protein 5 [K11672]
* Actr8 (109699760): actin-related protein 8 [K11673]
* Mcrs1 (109690222): microspherule protein 1 [K11674]
* Brd7 (109698372): bromodomain-containing protein 7 [K11723]
* Smarca1 (109689945): SWI/SNF-related matrix-associated actin-dependent regulator of chromatin subfamily A member 1 [K11727; EC 5.6.2.-]
* Pbrm1 (109693723): protein polybromo-1 [K11757]
* Arid2 (109697094): AT-rich interactive domain-containing protein 2 [K11765]
* Dpf2 (109687153): zinc finger protein ubi-d4 [K13196]
* Baz2a (109686115): bromodomain adjacent to zinc finger domain protein 2A [K15224]
* Ss18l1 (109689088): protein SSXT [K15623]
* Ss18 (109699256): protein SSXT [K15623]
* Brd9 (109699228): bromodomain-containing protein 9 [K22184]
* Phf10 (109692864): BRG1-associated factor 45A [K22197]
* Dpf3 (109687109): zinc finger protein neuro-d4/cer-d4 [K22198]
* Dpf1 (109695833): zinc finger protein neuro-d4/cer-d4 [K22198]
* Gatad2b (109688052): transcriptional repressor p66 [K23194]
* Gatad2a (109699152): transcriptional repressor p66 [K23194]
* Phf6 (109699930): PHD finger protein 6 [K23310]
* Bacc1 (109682904): chromatin complexes subunit BAP18 [K23406]
* Bcl7c (109682474): B-cell CLL/lymphoma 7 protein [K25605]
* Bcl7b (109684463): B-cell CLL/lymphoma 7 protein [K25605]
* Bcl7a (109684614): B-cell CLL/lymphoma 7 protein [K25605]
* Bicra (109696548): BRD4-interacting chromatin-remodeling complex-associated protein [K25612]
* Cecr2 (109678206): cat eye syndrome critical region protein 2 [K25830]
* Baz2b (109682502): bromodomain adjacent to zinc finger domain protein 2B [K26167]
* Cdk2ap1 (109683529): cyclin-dependent kinase 2-associated protein 1 [K26454]
